L-arginine biosynthesis in Thalassobaculum litoreum DSM 18839

Class: Amino-acid biosynthesis. Proteins placed by automatic annotation (unreviewed entries).

Sub-pathway: N(2)-acetyl-L-ornithine from L-glutamate
Step 1 of 4: amino-acid N-acetyltransferase (EC 2.3.1.1); glutamate N-acetyltransferase (EC 2.3.1.35). Genes: argJ (SAMN05660686_01623, A0A8G2F2I8)
  L-glutamate + acetyl-CoA = N-acetyl-L-glutamate + CoA + H(+) [RHEA:24292]
  N(2)-acetyl-L-ornithine + L-glutamate = N-acetyl-L-glutamate + L-ornithine [RHEA:15349]
Step 2 of 4: acetylglutamate kinase (EC 2.7.2.8). Genes: argB (SAMN05660686_01111, A0A8G2BFG1)
  N-acetyl-L-glutamate + ATP = N-acetyl-L-glutamyl 5-phosphate + ADP [RHEA:14629]
Step 3 of 4: N-acetyl-gamma-glutamyl-phosphate reductase (EC 1.2.1.38). Genes: argC (SAMN05660686_00338, A0A8G2BE42)
  N-acetyl-L-glutamate 5-semialdehyde + phosphate + NADP(+) = N-acetyl-L-glutamyl 5-phosphate + NADPH + H(+) [RHEA:21588]
Step 4 of 4: acetylornithine transaminase (EC 2.6.1.11). Genes: argD (SAMN05660686_00735, A0A8G2BGX4)
  N(2)-acetyl-L-ornithine + 2-oxoglutarate = N-acetyl-L-glutamate 5-semialdehyde + L-glutamate [RHEA:18049]

Sub-pathway: carbamoyl phosphate from bicarbonate
Step 1 of 1: carbamoyl-phosphate synthase (glutamine-hydrolyzing) (EC 6.3.5.5). Genes: carA (SAMN05660686_02993, A0A8G2EZB9)
  hydrogencarbonate + L-glutamine + 2 ATP + H2O = carbamoyl phosphate + L-glutamate + 2 ADP + phosphate + 2 H(+) [RHEA:18633]
  L-glutamine + H2O = L-glutamate + NH4(+) [RHEA:15889]
Step 1 of 1: carbamoyl-phosphate synthase (glutamine-hydrolyzing) (EC 6.3.5.5); carbamoyl-phosphate synthase (ammonia) (EC 6.3.4.16). Genes: carB (SAMN05660686_02994, A0A8G2EWX4)
  hydrogencarbonate + L-glutamine + 2 ATP + H2O = carbamoyl phosphate + L-glutamate + 2 ADP + phosphate + 2 H(+) [RHEA:18633]
  hydrogencarbonate + NH4(+) + 2 ATP = carbamoyl phosphate + 2 ADP + phosphate + 2 H(+) [RHEA:18029]

Sub-pathway: L-arginine from L-ornithine and carbamoyl phosphate
Step 2 of 3: argininosuccinate synthase (EC 6.3.4.5). Genes: argG (SAMN05660686_03757, A0A8G2BN26)
  L-citrulline + L-aspartate + ATP = 2-(N(omega)-L-arginino)succinate + AMP + diphosphate + H(+) [RHEA:10932]
Step 3 of 3: argininosuccinate lyase (EC 4.3.2.1). Genes: argH (SAMN05660686_01095, A0A8G2BFS6)
  2-(N(omega)-L-arginino)succinate = fumarate + L-arginine [RHEA:24020]
